6-hydroxymethyl-dihydropterin diphosphate biosynthesis I

Organism: Zea mays Il14H
Source: MaizeGDB_E2P2_Il14H E2P2 pathway table (computationally predicted pathway/genome database)

Identifier: PWY-6147
Pathway class: 6-Hydroxymethyl-Dihydropterin Diphosphate Biosynthesis
Evidence in the reference record: experimental

Summary (from the reference record of this pathway):
6-hydroxymethyl-dihydropterin diphosphate is the pterin precursor for the biosynthesis of several important cofactors, including tetrahydrofolate, methanopterin and sarcinapterin. This pterin is synthesized from GTP in a pathway that starts with GTP cyclohydrolase I, which converts GTP into 7,8-dihydroneopterin triphosphate. The triphosphate motif is removed by process that is still not completely understood, and the resulting 7,8-dihydro-D-neopterin is converted to 6-hydroxymethyl-7,8-dihydropterin by dihydroneopterin aldolase (FolB). In plants the pterin moiety is formed from GTP in the cytosol.

Reactions in order:
1. GTP + H2O => H+ + formate + 7,8-dihydroneopterin 3'-triphosphate (EC 3.5.4.16; GTP-CYCLOHYDRO-I-RXN)
   enzyme: GTP cyclohydrolase I, encoded by Zm00028ab068170, Zm00028ab445370
2. 7,8-dihydroneopterin 3'-triphosphate + H2O => H+ + 7,8-dihydroneopterin 3'-phosphate + diphosphate (EC 3.6.1.67; H2NEOPTERINP3PYROPHOSPHOHYDRO-RXN)
   no enzyme is linked to this step in the database
3. 7,8-dihydroneopterin 3'-phosphate + H2O => D-erythro-7,8-dihydroneopterin + phosphate (EC 3.6.1; DIHYDRONEOPTERIN-MONO-P-DEPHOS-RXN)
   no enzyme is linked to this step in the database
4. D-erythro-7,8-dihydroneopterin => glycolaldehyde + 6-(hydroxymethyl)-7,8-dihydropterin (EC 4.1.2.25; H2NEOPTERINALDOL-RXN)
   enzyme: dihydroneopterin aldolase, encoded by Zm00028ab040220, Zm00028ab040330
5. 6-(hydroxymethyl)-7,8-dihydropterin + ATP => H+ + (7,8-dihydropterin-6-yl)methyl diphosphate + AMP (EC 2.7.6.3; H2PTERIDINEPYROPHOSPHOKIN-RXN)
   enzyme: 2-amino-4-hydroxy-6-hydroxymethyldihydropteridine diphosphokinase, encoded by Zm00028ab328410

Genes (5): Zm00028ab068170, Zm00028ab445370, Zm00028ab040220, Zm00028ab040330, Zm00028ab328410
